Organism: Laribacter hongkongensis HLHK9. Proteins placed by automatic annotation (unreviewed entries).

Sub-pathway: acetyl-CoA from acetate
Step 1 of 2: acetate kinase (EC 2.7.2.1). Genes: ackA (LHK_02453, C1DB96)
  acetate + ATP = acetyl phosphate + ADP [RHEA:11352]

Pathway: acetyl-CoA biosynthesis (metabolic intermediate biosynthesis) in Laribacter hongkongensis HLHK9.
